# Tryptophan metabolism - Butyricimonas virosa
KEGG pathway bvir00380
Organism: Butyricimonas virosa (Prokaryotes > Bacteria > Bacteroidota > Butyricimonas)
Derived from the reference map by orthology, which does not show that the pathway is active here.
Class: Metabolism > Amino acid metabolism

## Reactions
- L-Tryptophan => Indole. L-Tryptophan + H2O <=> Indole + Pyruvate + Ammonia (R00673, EC 4.1.99.1). Catalysed by tryptophanase: I6J59_10205.
- 3-Hydroxyanthranilate => Cinnavalininate. 2 3-Hydroxyanthranilate + 4 Oxygen <=> Cinnavalininate + 2 Superoxide + 2 Hydrogen peroxide + 2 H+ (R02670, EC 1.11.1.6). Catalysed by catalase: I6J59_06310.
- Indole-3-acetaldehyde => Indole-3-acetate. Indole-3-acetaldehyde + NAD+ + H2O <=> Indole-3-acetate + NADH + H+ (R02678, EC 1.2.1.3). Catalysed by aldehyde dehydrogenase (NAD+): I6J59_14490.
- 2-Oxoadipate => Glutaryl-CoA. 2-Oxoadipate + CoA + NAD+ <=> Glutaryl-CoA + CO2 + NADH + H+ (R01933, EC 1.2.1.-). Catalysed by dihydrolipoyl dehydrogenase: lpdA (I6J59_18310).
- Acetoacetyl-CoA => Acetyl-CoA. 2 Acetyl-CoA <=> CoA + Acetoacetyl-CoA (R00238, EC 2.3.1.9). Catalysed by acetyl-CoA C-acetyltransferase: I6J59_05570.
- 5-Hydroxyindoleacetaldehyde => 5-Hydroxyindoleacetate. 5-Hydroxyindoleacetaldehyde + NAD+ + H2O <=> 5-Hydroxyindoleacetate + H+ + NADH (R04903, EC 1.2.1.3). Catalysed by aldehyde dehydrogenase (NAD+): I6J59_14490.
